# Protein homeostasis > ubiquitin-proteasome system > membrane-associated protein degradation > ER-associated protein degradation (ERAD) > HRD1 E3 ubiquitin ligase complex > associated plant-specific component PAWH

Organism: Lolium perenne
Source: MapMan bin assignment (PLAZA 5.0)

Genes assigned to this bin (1):
- V3.Lp_chr4_0G5528

Identifier: 19.2.4.2.1.6
Parent bin: Protein homeostasis > ubiquitin-proteasome system > membrane-associated protein degradation > ER-associated protein degradation (ERAD) > HRD1 E3 ubiquitin ligase complex
